Organism: Vanilla planifolia
Source: MapMan bin assignment (PLAZA 5.0)

Genes assigned to this bin (15):
HPP92_023762, HPP92_003170, HPP92_008312, HPP92_027790, HPP92_000424, HPP92_027374, HPP92_018234, HPP92_023224, HPP92_011744, HPP92_011788, HPP92_004900, HPP92_014214, HPP92_015319, HPP92_023757, HPP92_004818

MapMan bin: External stimuli response > light > UV-A/blue light > cryptochrome-mediated photoperception > transcriptional regulator (CIB)
Identifier: 26.1.2.1.2
Parent bin: External stimuli response > light > UV-A/blue light > cryptochrome-mediated photoperception
